L-methionine biosynthesis via de novo pathway in Flavobacterium terrae

Class: Amino-acid biosynthesis. Proteins placed by automatic annotation (unreviewed entries).

Sub-pathway: L-homocysteine from O-succinyl-L-homoserine
Step 1 of 1. Genes: metZ (SAMN05444363_0878, A0A1M6BQ94)
  O-succinyl-L-homoserine + hydrogen sulfide = L-homocysteine + succinate [RHEA:27826]

Sub-pathway: L-homoserine from L-aspartate
Step 1 of 3: aspartate kinase (EC 2.7.2.4). Genes: SAMN05444363_0785 (A0A1M6BIZ8)
  L-aspartate + ATP = 4-phospho-L-aspartate + ADP [RHEA:23776]
Step 1 of 3: aspartate kinase (EC 2.7.2.4); homoserine dehydrogenase (EC 1.1.1.3). Genes: SAMN05444363_0876 (A0A1M6BPP3), SAMN05444363_1883 (A0A1M6ENY9)
  L-aspartate + ATP = 4-phospho-L-aspartate + ADP [RHEA:23776]
  L-homoserine + NAD(+) = L-aspartate 4-semialdehyde + NADH + H(+) [RHEA:15757]
  L-homoserine + NADP(+) = L-aspartate 4-semialdehyde + NADPH + H(+) [RHEA:15761]
Step 2 of 3: aspartate-semialdehyde dehydrogenase (EC 1.2.1.11). Genes: asd (SAMN05444363_1736, A0A1M6EEG4)
  L-aspartate 4-semialdehyde + phosphate + NADP(+) = 4-phospho-L-aspartate + NADPH + H(+) [RHEA:24284]

Sub-pathway: L-methionine from L-homocysteine (MetH route)
Step 1 of 1: methionine synthase (EC 2.1.1.13). Genes: SAMN05444363_0881 (A0A1M6BPV2)
  (6S)-5-methyl-5,6,7,8-tetrahydrofolate + L-homocysteine = (6S)-5,6,7,8-tetrahydrofolate + L-methionine [RHEA:11172]
